L-arginine biosynthesis in Martelella mediterranea DSM 17316

Class: Amino-acid biosynthesis. Proteins placed by automatic annotation (unreviewed entries).

Sub-pathway: N(2)-acetyl-L-ornithine from L-glutamate
Step 1 of 4: amino-acid N-acetyltransferase (EC 2.3.1.1); glutamate N-acetyltransferase (EC 2.3.1.35). Genes: argJ (Mame_03813, A0A1U9Z5X3)
  L-glutamate + acetyl-CoA = N-acetyl-L-glutamate + CoA + H(+) [RHEA:24292]
  N(2)-acetyl-L-ornithine + L-glutamate = N-acetyl-L-glutamate + L-ornithine [RHEA:15349]
Step 2 of 4: acetylglutamate kinase (EC 2.7.2.8). Genes: argB (Mame_02349, A0A1U9Z1W2)
  N-acetyl-L-glutamate + ATP = N-acetyl-L-glutamyl 5-phosphate + ADP [RHEA:14629]
Step 3 of 4: N-acetyl-gamma-glutamyl-phosphate reductase (EC 1.2.1.38). Genes: argC (Mame_03319, A0A1U9Z4N1)
  N-acetyl-L-glutamate 5-semialdehyde + phosphate + NADP(+) = N-acetyl-L-glutamyl 5-phosphate + NADPH + H(+) [RHEA:21588]
Step 4 of 4: acetylornithine transaminase (EC 2.6.1.11). Genes: argD (Mame_04287, A0A1U9Z7I4)
  N(2)-acetyl-L-ornithine + 2-oxoglutarate = N-acetyl-L-glutamate 5-semialdehyde + L-glutamate [RHEA:18049]

Sub-pathway: carbamoyl phosphate from bicarbonate
Step 1 of 1: carbamoyl-phosphate synthase (glutamine-hydrolyzing) (EC 6.3.5.5). Genes: carA (Mame_03429, A0A1U9Z4Y8)
  hydrogencarbonate + L-glutamine + 2 ATP + H2O = carbamoyl phosphate + L-glutamate + 2 ADP + phosphate + 2 H(+) [RHEA:18633]
  L-glutamine + H2O = L-glutamate + NH4(+) [RHEA:15889]
Step 1 of 1: carbamoyl-phosphate synthase (glutamine-hydrolyzing) (EC 6.3.5.5); carbamoyl-phosphate synthase (ammonia) (EC 6.3.4.16). Genes: carB (Mame_02393, A0A1U9Z292)
  hydrogencarbonate + L-glutamine + 2 ATP + H2O = carbamoyl phosphate + L-glutamate + 2 ADP + phosphate + 2 H(+) [RHEA:18633]
  hydrogencarbonate + NH4(+) + 2 ATP = carbamoyl phosphate + 2 ADP + phosphate + 2 H(+) [RHEA:18029]

Sub-pathway: L-arginine from L-ornithine and carbamoyl phosphate
Step 2 of 3: argininosuccinate synthase (EC 6.3.4.5). Genes: argG (Mame_00775, A0A1U9YXI3)
  L-citrulline + L-aspartate + ATP = 2-(N(omega)-L-arginino)succinate + AMP + diphosphate + H(+) [RHEA:10932]
Step 3 of 3: argininosuccinate lyase (EC 4.3.2.1). Genes: argH1_1 (Mame_02203, A0A1U9Z1K4), argH1_2 (Mame_03299, A0A1U9Z4L0)
  2-(N(omega)-L-arginino)succinate = fumarate + L-arginine [RHEA:24020]
